AMP biosynthesis via de novo pathway in Thermosulfurimonas dismutans

Class: Purine metabolism. Proteins placed by automatic annotation (unreviewed entries).

Sub-pathway: AMP from IMP
Step 1 of 2: adenylosuccinate synthase (EC 6.3.4.4). Genes: purA (TDIS_0635, A0A179D5N9)
  IMP + L-aspartate + GTP = N(6)-(1,2-dicarboxyethyl)-AMP + GDP + phosphate + 2 H(+) [RHEA:15753]
Step 2 of 2: adenylosuccinate lyase (EC 4.3.2.2). Genes: TDIS_1321 (A0A179D517)
  N(6)-(1,2-dicarboxyethyl)-AMP = fumarate + AMP [RHEA:16853]
  (2S)-2-[5-amino-1-(5-phospho-beta-D-ribosyl)imidazole-4-carboxamido]succinate = 5-amino-1-(5-phospho-beta-D-ribosyl)imidazole-4-carboxamide + fumarate [RHEA:23920]
